# Lipopolysaccharide biosynthesis - Leptotrichia buccalis
KEGG pathway lba00540
Organism: Leptotrichia buccalis (Prokaryotes > Bacteria > Fusobacteriota > Leptotrichia)
Derived from the reference map by orthology, which does not show that the pathway is active here.
Class: Metabolism > Glycan biosynthesis and metabolism

[KDO2-lipid A biosynthesis, Raetz pathway, LpxL-LpxM type (module M00060, partly present)]
Step 1: UDP-N-acetyl-alpha-D-glucosamine => UDP-3-O-(3-hydroxytetradecanoyl)-N-acetylglucosamine. (3R)-3-Hydroxytetradecanoyl-[acyl-carrier protein] + UDP-N-acetyl-alpha-D-glucosamine <=> Acyl-carrier protein + UDP-3-O-(3-hydroxytetradecanoyl)-N-acetylglucosamine (R04567, EC 2.3.1.129). Catalysed by UDP-N-acetylglucosamine acyltransferase: Lebu_1274.
Step 2: UDP-3-O-(3-hydroxytetradecanoyl)-N-acetylglucosamine => UDP-3-O-(3-hydroxytetradecanoyl)-D-glucosamine. UDP-3-O-(3-hydroxytetradecanoyl)-N-acetylglucosamine + H2O <=> UDP-3-O-(3-hydroxytetradecanoyl)-D-glucosamine + Acetate (R04587, EC 3.5.1.108). Catalysed by UDP-3-O-[3-hydroxymyristoyl] N-acetylglucosamine deacetylase: Lebu_1276.
Step 3: UDP-3-O-(3-hydroxytetradecanoyl)-D-glucosamine => UDP-2,3-bis(3-hydroxytetradecanoyl)glucosamine. UDP-3-O-(3-hydroxytetradecanoyl)-D-glucosamine + (3R)-3-Hydroxytetradecanoyl-[acyl-carrier protein] <=> UDP-2,3-bis(3-hydroxytetradecanoyl)glucosamine + Acyl-carrier protein (R04550, EC 2.3.1.191). Catalysed by UDP-3-O-[3-hydroxymyristoyl] glucosamine N-acyltransferase: Lebu_1776.
Step 4: UDP-2,3-bis(3-hydroxytetradecanoyl)glucosamine => Lipid X. UDP-2,3-bis(3-hydroxytetradecanoyl)glucosamine + H2O <=> UMP + Lipid X (R04549, EC 3.6.1.54). Catalysed by UDP-2,3-diacylglucosamine hydrolase: Lebu_1273.
Step 5: UDP-2,3-bis(3-hydroxytetradecanoyl)glucosamine + Lipid X => Lipid A disaccharide. UDP-2,3-bis(3-hydroxytetradecanoyl)glucosamine + Lipid X <=> UDP + Lipid A disaccharide (R04606, EC 2.4.1.182). Catalysed by lipid-A-disaccharide synthase: Lebu_1272.
Step 6: Lipid A disaccharide => 2,3,2'3'-Tetrakis(3-hydroxytetradecanoyl)-D-glucosaminyl-1,6-beta-D-glucosamine 1,4'-bisphosphate. ATP + Lipid A disaccharide <=> ADP + 2,3,2'3'-Tetrakis(3-hydroxytetradecanoyl)-D-glucosaminyl-1,6-beta-D-glucosamine 1,4'-bisphosphate (R04657, EC 2.7.1.130). Catalysed by tetraacyldisaccharide 4'-kinase: Lebu_2202.
Step 7: 2,3,2'3'-Tetrakis(3-hydroxytetradecanoyl)-D-glucosaminyl-1,6-beta-D-glucosamine 1,4'-bisphosphate => 3-Deoxy-D-manno-octulosonyl-lipid IV(A). Reaction R04658. No gene is listed for this step.
Step 8: 3-Deoxy-D-manno-octulosonyl-lipid IV(A) => KDO2-lipid IVA. Reaction R05074. No gene is listed for this step.
Step 9: KDO2-lipid IVA => Lauroyl-KDO2-lipid IV(A). Dodecanoyl-[acyl-carrier protein] + KDO2-lipid IVA <=> Lauroyl-KDO2-lipid IV(A) + Acyl-carrier protein (R05146, EC 2.3.1.241). Catalysed by Kdo2-lipid IVA lauroyltransferase/acyltransferase: Lebu_0285, Lebu_0689.
Step 10: Lauroyl-KDO2-lipid IV(A) => KDO2-lipid A. Reaction R05075. No gene is listed for this step.

[Further reactions]
* D-Arabinose 5-phosphate => 3-Deoxy-D-manno-octulosonate 8-phosphate. 3-Deoxy-D-manno-octulosonate 8-phosphate + Orthophosphate <=> Phosphoenolpyruvate + D-Arabinose 5-phosphate + H2O (R03254, EC 2.5.1.55). Catalysed by 2-dehydro-3-deoxyphosphooctonate aldolase (KDO 8-P synthase): Lebu_0518.
* 3-Deoxy-D-manno-octulosonate 8-phosphate => 3-Deoxy-D-manno-octulosonate. 3-Deoxy-D-manno-octulosonate 8-phosphate + H2O <=> 3-Deoxy-D-manno-octulosonate + Orthophosphate (R03350, EC 3.1.3.45). Catalysed by 3-deoxy-D-manno-octulosonate 8-phosphate phosphatase (KDO 8-P phosphatase): Lebu_0129.
* 3-Deoxy-D-manno-octulosonate => CMP-3-deoxy-D-manno-octulosonate. CTP + 3-Deoxy-D-manno-octulosonate <=> Diphosphate + CMP-3-deoxy-D-manno-octulosonate (R03351, EC 2.7.7.38). Catalysed by 3-deoxy-manno-octulosonate cytidylyltransferase (CMP-KDO synthetase): Lebu_2052.
* Sedoheptulose 7-phosphate <=> D-glycero-beta-D-manno-Heptose 7-phosphate (R05645, EC 5.3.1.28). Catalysed by D-sedoheptulose 7-phosphate isomerase: Lebu_1554.
* D-glycero-beta-D-manno-Heptose 7-phosphate => D-glycero-beta-D-manno-Heptose 1,7-bisphosphate. ATP + D-glycero-beta-D-manno-Heptose 7-phosphate <=> ADP + D-glycero-beta-D-manno-Heptose 1,7-bisphosphate (R05646, EC 2.7.1.167). Catalysed by D-glycero-beta-D-manno-heptose-7-phosphate kinase: Lebu_0628.
* D-glycero-beta-D-manno-Heptose 1,7-bisphosphate => D-glycero-beta-D-manno-Heptose 1-phosphate. D-glycero-beta-D-manno-Heptose 1,7-bisphosphate + H2O <=> D-glycero-beta-D-manno-Heptose 1-phosphate + Orthophosphate (R05647, EC 3.1.3.82). Catalysed by D-glycero-D-manno-heptose 1,7-bisphosphate phosphatase: Lebu_2282.
* D-glycero-beta-D-manno-Heptose 1-phosphate => ADP-D-glycero-beta-D-manno-heptose. ATP + D-glycero-beta-D-manno-Heptose 1-phosphate <=> Diphosphate + ADP-D-glycero-beta-D-manno-heptose (R05644, EC 2.7.7.70). Catalysed by D-glycero-beta-D-manno-heptose 1-phosphate adenylyltransferase: Lebu_0323.
* Sedoheptulose 7-phosphate <=> D-glycero-alpha-D-manno-Heptose 7-phosphate (R09769, EC 5.3.1.28). Catalysed by D-sedoheptulose 7-phosphate isomerase: Lebu_1554.
* D-glycero-alpha-D-manno-Heptose 1,7-bisphosphate => D-glycero-alpha-D-manno-Heptose 1-phosphate. D-glycero-alpha-D-manno-Heptose 1,7-bisphosphate + H2O <=> D-glycero-alpha-D-manno-Heptose 1-phosphate + Orthophosphate (R09771, EC 3.1.3.83). Catalysed by D-glycero-D-manno-heptose 1,7-bisphosphate phosphatase: Lebu_2282.
* Octadecanoyl-[acyl-carrier protein] + H. pylori KDO2-lipid IVA <=> Stearoyl-KDO2-lipid IVA + Acyl-carrier protein (R12193, EC 2.3.1.-). Catalysed by Kdo2-lipid IVA lauroyltransferase/acyltransferase: Lebu_0285, Lebu_0689.
* D-Arabinose 5-phosphate <=> D-Ribulose 5-phosphate (R01530, EC 5.3.1.13). Catalysed by arabinose-5-phosphate isomerase: Lebu_0520.

[Other genes on the map]
* Lebu_2259: glycosyl transferase family 9 [K02843; EC 2.4.99.24]
* Lebu_2098: glycosyl transferase family 9 [K02849; EC 2.4.99.25]
